A KEGG organism pathway
Organism: Apteryx mantelli mantelli (North Island brown kiwi) (Eukaryotes > Animals > Birds > Palaeognathae)
Derived from the reference map by orthology, which does not show that the pathway is active here.

## Reaction sequence 1 (genes listed for only part of it)
Step 1: 4-Hydroxybenzoate + all-trans-Polyprenyl diphosphate => 4-Hydroxy-3-polyprenylbenzoate. all-trans-Polyprenyl diphosphate + 4-Hydroxybenzoate <=> 4-Hydroxy-3-polyprenylbenzoate + Diphosphate (R05000, EC 2.5.1.39). Catalysed by 4-hydroxybenzoate polyprenyltransferase: COQ2 (106494829).
Step 2: 4-Hydroxy-3-polyprenylbenzoate => 3,4-Dihydroxy-5-polyprenylbenzoate. 4-Hydroxy-3-polyprenylbenzoate + 2 Reduced [2Fe-2S] ferredoxin + Oxygen + 2 H+ <=> 3,4-Dihydroxy-5-polyprenylbenzoate + 2 Oxidized [2Fe-2S] ferredoxin + H2O (R08770, EC 1.14.15.45). Catalysed by 4-hydroxy-3-polyprenylbenzoate 5-hydroxylase / 2-methoxy-6-polyprenylphenol 4-hydroxylase: COQ6 (106483043).
Step 3: 3,4-Dihydroxy-5-polyprenylbenzoate => 3-Methoxy-4-hydroxy-5-polyprenylbenzoate. 3,4-Dihydroxy-5-polyprenylbenzoate + S-Adenosyl-L-methionine <=> 3-Methoxy-4-hydroxy-5-polyprenylbenzoate + S-Adenosyl-L-homocysteine (R08771, EC 2.1.1.114). Catalysed by polyprenyldihydroxybenzoate methyltransferase / 3-demethylubiquinol 3-O-methyltransferase: COQ3 (106489741).
Step 4: 3-Methoxy-4-hydroxy-5-polyprenylbenzoate => 2-Polyprenyl-6-methoxyphenol. 3-Methoxy-4-hydroxy-5-polyprenylbenzoate <=> 2-Polyprenyl-6-methoxyphenol + CO2 (R08772, EC 4.1.1.130). Catalysed by 4-hydroxy-3-methoxy-5-polyprenylbenzoate decarboxylase: 106495228, 106495236.
Step 5: 2-Polyprenyl-6-methoxyphenol => 2-Methoxy-6-all-trans-polyprenyl-1,4-benzoquinol. 2-Polyprenyl-6-methoxyphenol + 2 Reduced [2Fe-2S] ferredoxin + Oxygen + 2 H+ <=> 2-Methoxy-6-all-trans-polyprenyl-1,4-benzoquinol + 2 Oxidized [2Fe-2S] ferredoxin + H2O (R13426, EC 1.14.15.46). Catalysed by 4-hydroxy-3-polyprenylbenzoate 5-hydroxylase / 2-methoxy-6-polyprenylphenol 4-hydroxylase: COQ6.
Step 6: 2-Methoxy-6-all-trans-polyprenyl-1,4-benzoquinol => 5-Methoxy-2-methyl-3-(all-trans-polyprenyl)benzene-1,4-diol. S-Adenosyl-L-methionine + 2-Methoxy-6-all-trans-polyprenyl-1,4-benzoquinol <=> S-Adenosyl-L-homocysteine + 5-Methoxy-2-methyl-3-(all-trans-polyprenyl)benzene-1,4-diol (R09737, EC 2.1.1.201). Catalysed by 2-methoxy-6-polyprenyl-1,4-benzoquinol methylase: COQ5 (106486307).
Step 7: 5-Methoxy-2-methyl-3-(all-trans-polyprenyl)benzene-1,4-diol <=> 2-Polyprenyl-3-methyl-6-methoxy-1,4-benzoquinone. Reaction R13456. No gene is listed for this step.
Step 8: 2-Polyprenyl-3-methyl-6-methoxy-1,4-benzoquinone => 2-Polyprenyl-3-methyl-5-hydroxy-6-methoxy-1,4-benzoquinone. Reaction R13408. No gene is listed for this step.
Step 9: 2-Polyprenyl-3-methyl-5-hydroxy-6-methoxy-1,4-benzoquinone <=> Ubiquinone. 2-Polyprenyl-3-methyl-5-hydroxy-6-methoxy-1,4-benzoquinone + S-Adenosyl-L-methionine <=> Ubiquinone + S-Adenosyl-L-homocysteine (R08781, EC 2.1.1.64). Catalysed by polyprenyldihydroxybenzoate methyltransferase / 3-demethylubiquinol 3-O-methyltransferase: COQ3.

## Further reactions
* 5-Methoxy-2-methyl-3-(all-trans-polyprenyl)benzene-1,4-diol => 3-Demethylubiquinol. 5-Methoxy-2-methyl-3-(all-trans-polyprenyl)benzene-1,4-diol + Reduced acceptor + Oxygen <=> 3-Demethylubiquinol + Acceptor + H2O (R12067, EC 1.14.99.60). Catalysed by 3-demethoxyubiquinol 3-hydroxylase: 106491283, 106491318.
* Phylloquinol => Vitamin K1 epoxide. Gla protein + Vitamin K1 epoxide + H2O <=> Gla protein precursor + Phylloquinol + CO2 + Oxygen (R05144, EC 4.1.1.90). Catalysed by vitamin K-dependent gamma-carboxylase: GGCX (106493802).
* Vitamin K1 epoxide => Phylloquinone. Phylloquinone + Oxidized dithiothreitol + H2O <=> Vitamin K1 epoxide + Dithiothreitol (R03511, EC 1.17.4.4). Catalysed by vitamin-K-epoxide reductase (warfarin-sensitive): VKORC1L1 (106495348).
* Links 2-Polyprenyl-3-methyl-6-methoxy-1,4-benzoquinone and 2-Polyprenyl-3-methyl-5-hydroxy-6-methoxy-1,4-benzoquinone. 2-Polyprenyl-3-methyl-6-methoxy-1,4-benzoquinone + Reduced acceptor + Oxygen <=> 2-Polyprenyl-3-methyl-5-hydroxy-6-methoxy-1,4-benzoquinone + Acceptor + H2O (R08775, EC 1.14.13.-). Catalysed by 3-demethoxyubiquinol 3-hydroxylase: 106491283, 106491318.
* Menaquinol => 2,3-Epoxymenaquinone. 2,3-Epoxymenaquinone + Gla protein + H2O <=> Menaquinol + Gla protein precursor + CO2 + Oxygen (R09991, EC 4.1.1.90). Catalysed by vitamin K-dependent gamma-carboxylase: GGCX.
* 2,3-Epoxymenaquinone => Menaquinone. 2,3-Epoxymenaquinone + Dithiothreitol <=> Menaquinone + Oxidized dithiothreitol + H2O (R09992, EC 1.17.4.4). Catalysed by vitamin-K-epoxide reductase (warfarin-sensitive): VKORC1L1.
* L-Tyrosine => 3-(4-Hydroxyphenyl)pyruvate. L-Tyrosine + 2-Oxoglutarate <=> 3-(4-Hydroxyphenyl)pyruvate + L-Glutamate (R00734, EC 2.6.1.5). Catalysed by tyrosine aminotransferase: TAT (106498813).
* 3-(4-Hydroxyphenyl)pyruvate => Homogentisate. 3-(4-Hydroxyphenyl)pyruvate + Oxygen <=> Homogentisate + CO2 (R02521, EC 1.13.11.27). Catalysed by 4-hydroxyphenylpyruvate dioxygenase: HPD (106495667).
* 2-Hexaprenyl-3-methyl-5-hydroxy-6-methoxy-1,4-benzoquinone => Ubiquinone. 2-Hexaprenyl-3-methyl-5-hydroxy-6-methoxy-1,4-benzoquinone + S-Adenosyl-L-methionine <=> Ubiquinone-6 + S-Adenosyl-L-homocysteine (R02175, EC 2.1.1.64). Catalysed by polyprenyldihydroxybenzoate methyltransferase / 3-demethylubiquinol 3-O-methyltransferase: COQ3.
* S-Adenosyl-L-methionine + 3-Demethylubiquinone-9 <=> S-Adenosyl-L-homocysteine + Ubiquinone-9 (R07235, EC 2.1.1.64). Catalysed by polyprenyldihydroxybenzoate methyltransferase / 3-demethylubiquinol 3-O-methyltransferase: COQ3.
* 2-Polyprenyl-6-methoxyphenol + Oxygen <=> 2-Polyprenyl-6-methoxy-1,4-benzoquinone + H2O (R08773, EC 1.14.13.-). Catalysed by 4-hydroxy-3-polyprenylbenzoate 5-hydroxylase / 2-methoxy-6-polyprenylphenol 4-hydroxylase: COQ6.
* 2-Polyprenyl-6-methoxy-1,4-benzoquinone + S-Adenosyl-L-methionine <=> 2-Polyprenyl-3-methyl-6-methoxy-1,4-benzoquinone + S-Adenosyl-L-homocysteine (R08774). Catalysed by 2-methoxy-6-polyprenyl-1,4-benzoquinol methylase: COQ5.

The pathway described above: Ubiquinone and other terpenoid-quinone biosynthesis - Apteryx mantelli mantelli (North Island brown kiwi)
KEGG pathway aam00130
Class: Metabolism > Metabolism of cofactors and vitamins

Ubiquinone (UQ), also called coenzyme Q, and plastoquinone (PQ) are electron carriers in oxidative phosphorylation and photosynthesis, respectively. The quinoid nucleus of ubiquinone is derived from the shikimate pathway; 4-hydroxybenzoate is directly formed from chorismate in bacteria, while it can be formed from either chorismate or tyrosine in yeast. The following biosynthesis of terpenoid moiety involves reactions of prenylation, decarboxylation, and three hydroxylations alternating with three methylations. The order of these reactions are somewhat different between bacteria and yeast. Phylloquinone (vitamin K1), menaquinone (vitamin K2), and tocopherol (vitamin E) are fat-soluble vitamins. Phylloquinone is a compound present in all photosynthetic plants serving as a cofactor for photosystem I-mediated electron transport. Menaquinone is an obligatory component of the electron-transfer pathway in bacteria.

## Modules complete in this genome
* Ubiquinone biosynthesis, eukaryotes, 4-hydroxybenzoate + polyprenyl-PP => ubiquinone (M00128)
